Organism: Chenopodium quinoa
Source: MapMan bin assignment (MapMan store resource 546)

Genes assigned to this bin (1):
- yp_009380159.1

MapMan bin: Photosynthesis > photophosphorylation > photosystem II > PS-II complex > component PsbH
Identifier: 1.1.1.2.3
Parent bin: Photosynthesis > photophosphorylation > photosystem II > PS-II complex
